# Vesicle trafficking > endocytic trafficking > ESCRT-mediated sorting > ESCRT-III complex > component VPS32/SNF7

Organism: Hordeum vulgare
Source: MapMan bin assignment (PLAZA 5.0)

Genes assigned to this bin (3):
- Horvu_MOREX_5H01G250700
- Horvu_MOREX_5H01G291900
- Horvu_MOREX_7H01G532700

Identifier: 22.4.1.3.2
Parent bin: Vesicle trafficking > endocytic trafficking > ESCRT-mediated sorting > ESCRT-III complex
